Organism: Oryza sativa Japonica Group

Ligands in cell-cell communication lists:
- PHI-1 (Protein PHOSPHATE-INDUCED 1 homolog): listed by PlantPhoneDB; from orthologs

Receptor: Q8RUR5